# D-Amino acid metabolism - Enterobacter mori
KEGG pathway emor00470
Organism: Enterobacter mori (Prokaryotes > Bacteria > Enterobacteria > Enterobacter)
Derived from the reference map by orthology, which does not show that the pathway is active here.
Class: Metabolism > Metabolism of other amino acids

[Reactions]
- L-Arginine <=> D-Arginine (R00567, EC 5.1.1.10). Catalysed by amino-acid racemase: L6Y89_17555.
- L-Alanine <=> D-Alanine (R00401, EC 5.1.1.1). Catalysed by alanine racemase: alr (L6Y89_01395), dadX (L6Y89_12700).
- D-Alanine => D-Alanyl-D-alanine. ATP + 2 D-Alanine <=> ADP + Orthophosphate + D-Alanyl-D-alanine (R01150, EC 6.3.2.4). Catalysed by D-alanine-D-alanine ligase: L6Y89_03510, ddlA (L6Y89_04510).
- L-Aspartate <=> D-Aspartate (R00491, EC 5.1.1.13). Catalysed by aspartate racemase: L6Y89_01930.
- L-Glutamine <=> D-Glutamine (R00579, EC 5.1.1.10). Catalysed by amino-acid racemase: L6Y89_17555.
- D-Glutamine => D-Glutamate. D-Glutamine + H2O <=> D-Glutamate + Ammonia (R01579, EC 3.5.1.2). Catalysed by glutaminase: glsB (L6Y89_10760).
- D-Glutamate => UDP-N-acetylmuramoyl-L-alanyl-D-glutamate. ATP + UDP-N-acetylmuramoyl-L-alanine + D-Glutamate <=> ADP + Orthophosphate + UDP-N-acetylmuramoyl-L-alanyl-D-glutamate (R02783, EC 6.3.2.9). Catalysed by UDP-N-acetylmuramoylalanine--D-glutamate ligase: murD (L6Y89_03490).
- N-Acetyl-D-glutamate <=> N-Acetyl-L-glutamate (R13097, EC 5.1.1.25). Catalysed by L-Ala-D/L-Glu epimerase / N-acetyl-D-glutamate racemase: ycjG (L6Y89_11685).
- L-Glutamate <=> D-Glutamate (R00260, EC 5.1.1.3). Catalysed by glutamate racemase: murI (L6Y89_21610).
- L-Serine <=> D-Serine (R00589, EC 5.1.1.10). Catalysed by amino-acid racemase: L6Y89_17555.
- D-Serine <=> Pyruvate. D-Serine <=> Pyruvate + Ammonia (R00221, EC 4.3.1.18). Catalysed by D-serine dehydratase: dsdA (L6Y89_00115).
- L-Ornithine <=> D-Ornithine (R00672, EC 5.1.1.10). Catalysed by amino-acid racemase: L6Y89_17555.
- D-Phenylalanine => Phenylpyruvate. D-Phenylalanine + H2O + Quinone <=> Phenylpyruvate + Ammonia + Hydroquinone (R01374, EC 1.4.5.1). Catalysed by D-amino-acid dehydrogenase: L6Y89_12705.
- L-Cysteine <=> D-Cysteine (R00903, EC 5.1.1.10). Catalysed by amino-acid racemase: L6Y89_17555.
- D-Cysteine => Pyruvate. D-Cysteine + H2O <=> Hydrogen sulfide + Ammonia + Pyruvate (R01874, EC 4.4.1.15). Catalysed by D-cysteine desulfhydrase: dcyD (L6Y89_13390).
- LL-2,6-Diaminoheptanedioate <=> meso-2,6-Diaminoheptanedioate (R02735, EC 5.1.1.7). Catalysed by diaminopimelate epimerase: dapF (L6Y89_00760).
- meso-2,6-Diaminoheptanedioate => L-Lysine. meso-2,6-Diaminoheptanedioate <=> L-Lysine + CO2 (R00451, EC 4.1.1.20). Catalysed by diaminopimelate decarboxylase: lysA (L6Y89_17545).
- L-Lysine <=> D-Lysine (R00460, EC 5.1.1.10). Catalysed by amino-acid racemase: L6Y89_17555.
